Phosphatidylcholine biosynthesis in Ladona fulva

Class: Phospholipid metabolism. Proteins placed by automatic annotation (unreviewed entries).

Other members. Genes: J437_LFUL008176 (A0A8K0PB32)
